Organism: Agrilutibacter terrestris. Proteins placed by automatic annotation (unreviewed entries).

Member: glycine hydroxymethyltransferase (EC 2.1.2.1). Genes: glyA (H8B22_03885, A0A7H0FZA6)
  (6R)-5,10-methylene-5,6,7,8-tetrahydrofolate + glycine + H2O = (6S)-5,6,7,8-tetrahydrofolate + L-serine [RHEA:15481]
Member: methylenetetrahydrofolate reductase (NADH) (EC 1.5.1.54); methylenetetrahydrofolate reductase [NAD(P)H] (EC 1.5.1.20). Genes: metF (H8B22_09885, A0A7H0FUV1)
  (6S)-5-methyl-5,6,7,8-tetrahydrofolate + NAD(+) = (6R)-5,10-methylene-5,6,7,8-tetrahydrofolate + NADH + H(+) [RHEA:19821]
Member: methenyltetrahydrofolate cyclohydrolase (EC 3.5.4.9); methylenetetrahydrofolate dehydrogenase (NADP(+)) (EC 1.5.1.5). Genes: folD (H8B22_14595, A0A7H0FXA1)
  (6R)-5,10-methenyltetrahydrofolate + H2O = (6R)-10-formyltetrahydrofolate + H(+) [RHEA:23700]
  (6R)-5,10-methylene-5,6,7,8-tetrahydrofolate + NADP(+) = (6R)-5,10-methenyltetrahydrofolate + NADPH [RHEA:22812]

Pathway: tetrahydrofolate interconversion (one-carbon metabolism) in Agrilutibacter terrestris.
